UDP-N-acetyl-alpha-D-glucosamine biosynthesis in Chrysolophus pictus

Class: Nucleotide-sugar biosynthesis. Proteins placed by automatic annotation (unreviewed entries).

Sub-pathway: N-acetyl-alpha-D-glucosamine 1-phosphate from alpha-D-glucosamine 6-phosphate (route I)
Step 1 of 2: glucosamine-phosphate N-acetyltransferase (EC 2.3.1.4). Genes: ENSCPIG00010011858.1 (A0A8C3LSQ1)
  D-glucosamine 6-phosphate + acetyl-CoA = N-acetyl-D-glucosamine 6-phosphate + CoA + H(+) [RHEA:10292]
Step 2 of 2: phosphoacetylglucosamine mutase (EC 5.4.2.3). Genes: ENSCPIG00010002308.1 (A0A8C3L707)
  N-acetyl-alpha-D-glucosamine 1-phosphate = N-acetyl-D-glucosamine 6-phosphate [RHEA:23804]

Sub-pathway: alpha-D-glucosamine 6-phosphate from D-fructose 6-phosphate
Step 1 of 1: glutamine--fructose-6-phosphate transaminase (isomerizing) (EC 2.6.1.16). Genes: ENSCPIG00010008468.1 (A0A8C3LIN7), ENSCPIG00010012365.1 (A0A8C3LUD2)
  D-fructose 6-phosphate + L-glutamine = D-glucosamine 6-phosphate + L-glutamate [RHEA:13237]
